Sulfate assimilation in Hermetia illucens

Class: Sulfur metabolism. Proteins placed by automatic annotation (unreviewed entries).

Member: sulfate adenylyltransferase (EC 2.7.7.4). Genes: HERILL_LOCUS4607 (A0A7R8UIM8)
  sulfate + ATP + H(+) = adenosine 5'-phosphosulfate + diphosphate [RHEA:18133]
